L-phenylalanine degradation in Cryoendolithus antarcticus

Class: Amino-acid degradation. Proteins placed by automatic annotation (unreviewed entries).

Sub-pathway: acetoacetate and fumarate from L-phenylalanine
Step 6 of 6: fumarylacetoacetase (EC 3.7.1.2). Genes: B0A48_15164 (A0A1V8SI54), B0A48_12580 (A0A1V8SQT8), B0A48_06965 (A0A1V8TA94), B0A48_02973 (A0A1V8TM47)
  4-fumarylacetoacetate + H2O = acetoacetate + fumarate + H(+) [RHEA:10244]

Not placed at a step:
Other members. Genes: B0A48_15165 (A0A1V8SIB3), B0A48_02972 (A0A1V8TLS6)
